Target: Kdm4d
Organism: Mus musculus (translated from human by orthology)
Evidence: text mining, prediction, high-throughput screens or automatic expansion of pathway diagrams; not curated as such by hand
Identifier: Q3U2K5
Protein name: Lysine-specific demethylase 4D

Text-mined or predicted regulation:
1. Transcription factors without a cited paper, each regulates transcription of Kdm4d: E2f4, Egr1, Ets1, Fos, Foxa1, Stat1 [PAZAR, DoRothEA confidence D]; Nr2c2 [HOCOMOCO, ReMap, DoRothEA confidence C]